# N-Glycan biosynthesis - Cyphomyrmex costatus
KEGG pathway ccoa00510
Organism: Cyphomyrmex costatus (Eukaryotes > Animals > Insects > Hymenoptera)
Derived from the reference map by orthology, which does not show that the pathway is active here.
Only part of this genome's gene assignments is listed here.
Class: Metabolism > Glycan biosynthesis and metabolism

N-glycans or asparagine-linked glycans are major constituents of glycoproteins in eukaryotes. N-glycans are covalently attached to asparagine with the consensus sequence of Asn-X-Ser/Thr by an N-glycosidic bond, GlcNAc b1- Asn. Biosynthesis of N-glycans begins on the cytoplasmic face of the ER membrane with the transferase reaction of UDP-GlcNAc and the lipid-like precursor P-Dol (dolichol phosphate) to generate GlcNAc a1- PP-Dol. After sequential addition of monosaccharides by ALG glycosyltransferases, the N-glycan precursor is attached by the OST (oligosaccharyltransferase) complex to the polypeptide chain that is being synthesized and translocated through the ER membrane. The protein-bound N-glycan precursor is subsequently trimmed, extended, and modified in the ER and Golgi by a complex series of reactions catalyzed by membrane-bound glycosidases and glycosyltransferases. N-glycans thus synthesized are classified into three types: high-mannose type, complex type, and hybrid type. Defects in N-glycan biosynthesis lead to a variety of human diseases known as congenital disorders of glycosylation.

## N-glycan precursor trimming (module M00073, complete in this genome)
1) (Glc)3 (GlcNAc)2 (Man)9 (Asn)1 => (Glc)2 (GlcNAc)2 (Man)9 (Asn)1. H2O + G00009 <=> beta-D-Glucose + G00171 (R05979, EC 3.2.1.106). Catalysed by mannosyl-oligosaccharide glucosidase: GCS1 (108771418).
2) (Glc)2 (GlcNAc)2 (Man)9 (Asn)1 => (Glc)1 (GlcNAc)2 (Man)9 (Asn)1. H2O + G00171 <=> D-Glucose + G00010 (R05980, EC 3.2.1.207). Catalysed by mannosyl-oligosaccharide alpha-1,3-glucosidase: GCS2alpha (108775036).
3) (Glc)1 (GlcNAc)2 (Man)9 (Asn)1 => (GlcNAc)2 (Man)9 (Asn)1. H2O + G00010 <=> D-Glucose + G00011 (R05981, EC 3.2.1.207). Catalysed by mannosyl-oligosaccharide alpha-1,3-glucosidase: GCS2alpha.
4) (GlcNAc)2 (Man)9 (Asn)1 => (GlcNAc)2 (Man)8 (Asn)1. H2O + G00011 <=> D-Mannose + G10694 (R06722, EC 3.2.1.209). Catalysed by endoplasmic reticulum Man9GlcNAc2 1,2-alpha-mannosidase: alpha-Man-Ib (108779957).
5) (GlcNAc)2 (Man)8 (Asn)1 => (GlcNAc)2 (Man)5 (Asn)1. G10694 + 3 H2O <=> G00012 + 3 D-Mannose (R12479, EC 3.2.1.113). Catalysed by mannosyl-oligosaccharide alpha-1,2-mannosidase: alpha-Man-Ia (108780675).

## N-glycan precursor biosynthesis (module M00055, partly present)
1) Dolichyl phosphate => N-Acetyl-D-glucosaminyldiphosphodolichol. Reaction R05969.
2) N-Acetyl-D-glucosaminyldiphosphodolichol => N,N'-Chitobiosyldiphosphodolichol. UDP-N-acetyl-D-glucosamine + N-Acetyl-D-glucosaminyldiphosphodolichol <=> UDP + N,N'-Chitobiosyldiphosphodolichol (R05970, EC 2.4.1.141). Catalysed by beta-1,4-N-acetylglucosaminyltransferase: Alg13 (108774414); beta-1,4-N-acetylglucosaminyltransferase: Alg14 (108778934).
3) N,N'-Chitobiosyldiphosphodolichol => (GlcNAc)2 (Man)1 (PP-Dol)1. GDP-D-mannose + N,N'-Chitobiosyldiphosphodolichol <=> GDP + G00003 (R05972, EC 2.4.1.142). Catalysed by beta-1,4-mannosyltransferase: 108780950.
4) (GlcNAc)2 (Man)1 (PP-Dol)1 => (GlcNAc)2 (Man)2 (PP-Dol)1. GDP-D-mannose + G00003 <=> GDP + G00004 (R05973, EC 2.4.1.132). Catalysed by alpha-1,3/alpha-1,6-mannosyltransferase: Alg2 (108779707).
5) (GlcNAc)2 (Man)2 (PP-Dol)1 => (GlcNAc)2 (Man)3 (PP-Dol)1. GDP-D-mannose + G00004 <=> GDP + G00005 (R06238, EC 2.4.1.257). Catalysed by alpha-1,3/alpha-1,6-mannosyltransferase: Alg2.
6) (GlcNAc)2 (Man)3 (PP-Dol)1 => (GlcNAc)2 (Man)4 (PP-Dol)1. G00005 + GDP-D-mannose <=> G10526 + GDP (R06127, EC 2.4.1.131). Catalysed by alpha-1,2-mannosyltransferase: Alg11 (108778888).
7) (GlcNAc)2 (Man)4 (PP-Dol)1 => (GlcNAc)2 (Man)5 (PP-Dol)1. G10526 + GDP-D-mannose <=> G00006 + GDP (R06128, EC 2.4.1.131). Catalysed by alpha-1,2-mannosyltransferase: Alg11.
8) (GlcNAc)2 (Man)5 (PP-Dol)1 => (GlcNAc)2 (Man)6 (PP-Dol)1. Dolichyl phosphate D-mannose + G00006 <=> Dolichyl phosphate + G10595 (R06258, EC 2.4.1.258). Catalysed by alpha-1,3-mannosyltransferase: Alg3 (108774398).
9) (GlcNAc)2 (Man)6 (PP-Dol)1 => (GlcNAc)2 (Man)7 (PP-Dol)1. Dolichyl phosphate D-mannose + G10595 <=> Dolichyl phosphate + G10596 (R06259, EC 2.4.1.259). Catalysed by alpha-1,2-mannosyltransferase: Alg9 (108776194).
10) (GlcNAc)2 (Man)7 (PP-Dol)1 => (GlcNAc)2 (Man)8 (PP-Dol)1. Dolichyl phosphate D-mannose + G10596 <=> Dolichyl phosphate + G10597 (R06260, EC 2.4.1.260). Catalysed by alpha-1,6-mannosyltransferase: Alg12 (108776810).
11) (GlcNAc)2 (Man)8 (PP-Dol)1 => (GlcNAc)2 (Man)9 (PP-Dol)1. Dolichyl phosphate D-mannose + G10597 <=> Dolichyl phosphate + G00007 (R06261, EC 2.4.1.261). Catalysed by alpha-1,2-mannosyltransferase: Alg9.
12) From the substrate of step 1: Dolichyl phosphate => Dolichyl beta-D-glucosyl phosphate. UDP-glucose + Dolichyl phosphate <=> UDP + Dolichyl beta-D-glucosyl phosphate (R01005, EC 2.4.1.117). Catalysed by dolichyl-phosphate beta-glucosyltransferase: wol (108783379).
13) Dolichyl beta-D-glucosyl phosphate + (GlcNAc)2 (Man)9 (PP-Dol)1 => (Glc)1 (GlcNAc)2 (Man)9 (PP-Dol)1. Reaction R06262.
14) (Glc)1 (GlcNAc)2 (Man)9 (PP-Dol)1 => (Glc)2 (GlcNAc)2 (Man)9 (PP-Dol)1. Dolichyl D-glucosyl phosphate + G10598 <=> Dolichyl phosphate + G10599 (R06263, EC 2.4.1.265). Catalysed by alpha-1,3-glucosyltransferase: 108783124.
15) (Glc)2 (GlcNAc)2 (Man)9 (PP-Dol)1 => (Glc)3 (GlcNAc)2 (Man)9 (PP-Dol)1. Dolichyl D-glucosyl phosphate + G10599 <=> Dolichyl phosphate + G00008 (R06264, EC 2.4.1.256). Catalysed by alpha-1,2-glucosyltransferase: Alg10 (108773026).

## N-glycan biosynthesis, complex type (module M00075, partly present)
1) (GlcNAc)3 (Man)5 (Asn)1 => (GlcNAc)3 (Man)3 (Asn)1. G00013 + 2 H2O <=> G00014 + 2 alpha-D-Mannose (R05984, EC 3.2.1.114). Catalysed by alpha-mannosidase II: alpha-Man-IIa (108777887).
2) (GlcNAc)3 (Man)3 (Asn)1 => (GlcNAc)4 (Man)3 (Asn)1. UDP-N-acetyl-D-glucosamine + G00014 <=> UDP + G00015 (R05985, EC 2.4.1.143). Catalysed by alpha-1,6-mannosyl-glycoprotein beta-1,2-N-acetylglucosaminyltransferase: Mgat2 (108783539).
3) (GlcNAc)4 (Man)3 (Asn)1 => (GlcNAc)5 (Man)3 (Asn)1. UDP-N-acetyl-D-glucosamine + G00015 <=> UDP + G00019 (R05986, EC 2.4.1.144). Catalysed by beta-1,4-mannosyl-glycoprotein beta-1,4-N-acetylglucosaminyltransferase: Mgat3 (108775713).
4) From the product of step 2: (GlcNAc)4 (Man)3 (Asn)1 => (GlcNAc)5 (Man)3 (Asn)1. UDP-N-acetyl-D-glucosamine + G00015 <=> UDP + G00020 (R05987, EC 2.4.1.145). Catalysed by alpha-1,3-mannosylglycoprotein beta-1,4-N-acetylglucosaminyltransferase A/B: Mgat4a (108777960).
5) (GlcNAc)5 (Man)3 (Asn)1 => (GlcNAc)6 (Man)3 (Asn)1. Reaction R05991.
6) (GlcNAc)6 (Man)3 (Asn)1 => (GlcNAc)7 (Man)3 (Asn)1. Reaction R05992.
7) From the product of step 2: (GlcNAc)4 (Man)3 (Asn)1 => Core fucose. GDP-L-fucose + G00015 <=> GDP + Core fucose (R05988, EC 2.4.1.68). Catalysed by glycoprotein 6-alpha-L-fucosyltransferase: FucT6 (108776202).
8) Core fucose => (Gal)2 (GlcNAc)4 (LFuc)1 (Man)3 (Asn)1. Reaction R05989.
9) (Gal)2 (GlcNAc)4 (LFuc)1 (Man)3 (Asn)1 => DS 3. Reaction R05990.

## Further reactions
(Glc)3 (GlcNAc)2 (Man)9 (PP-Dol)1 + Protein asparagine => Dolichyl diphosphate + (Glc)3 (GlcNAc)2 (Man)9 (Asn)1. Protein asparagine + G00008 <=> Dolichyl diphosphate + G00009 (R05976, EC 2.4.99.18). Catalysed by dolichyl-diphosphooligosaccharide---protein glycosyltransferase subunit 4: 108779994; dolichyl-diphosphooligosaccharide---protein glycosyltransferase subunit 1 (ribophorin I): 108778213; dolichyl-diphosphooligosaccharide---protein glycosyltransferase subunit 2 (ribophorin II): OstDelta (108775388); dolichyl-diphosphooligosaccharide---protein glycosyltransferase subunit DAD1/OST2: Dad1 (108775489); dolichyl-diphosphooligosaccharide---protein glycosyltransferase subunit DDOST/WBP1: Ost48 (108773391); dolichyl-diphosphooligosaccharide---protein glycosyltransferase subunit MAGT1/TUSC3: Ostgamma (108781793); oligosaccharyltransferase complex subunit OSTC: 108777438; transmembrane protein 258: kud (108778032); dolichyl-diphosphooligosaccharide--protein glycosyltransferase subunit KCP2: 108778595.
Dolichol => Dolichyl phosphate. CTP + Dolichol <=> CDP + Dolichyl phosphate (R01018, EC 2.7.1.108). Catalysed by dolichol kinase: Dolk (108774300).
GDP-mannose + Dolichyl phosphate => Dolichyl phosphate D-mannose. GDP-mannose + Dolichyl phosphate <=> GDP + Dolichyl phosphate D-mannose (R01009, EC 2.4.1.83). Catalysed by dolichol-phosphate mannosyltransferase subunit 3: Dpm3 (108772875).
(GlcNAc)2 (Man)5 (Asn)1 => (GlcNAc)3 (Man)5 (Asn)1. UDP-N-acetyl-D-glucosamine + G00012 <=> UDP + G00013 (R05983, EC 2.4.1.101). Catalysed by alpha-1,3-mannosyl-glycoprotein beta-1,2-N-acetylglucosaminyltransferase: Mgat1 (108782984).
Dolichyl diphosphate => Dolichyl phosphate. Dolichyl diphosphate + H2O <=> Dolichyl phosphate + Orthophosphate (R01004, EC 3.6.1.43). Catalysed by dolichyldiphosphatase: 108779072.
Polyprenol => Dolichol. Dolichol + NADP+ <=> Polyprenol + NADPH + H+ (R12299, EC 1.3.1.94). Catalysed by 3-oxo-5-alpha-steroid 4-dehydrogenase 3 / polyprenol reductase: 108781096.
ditrans,polycis-Polyprenal => Dolichal. Dolichal + NADP+ <=> ditrans,polycis-Polyprenal + NADPH + H+ (R13444, EC 1.3.1.94). Catalysed by 3-oxo-5-alpha-steroid 4-dehydrogenase 3 / polyprenol reductase: 108781096.

## Interactions and regulation (reference wiring, genes placed by orthology)
Key: -> activation, -| inhibition, => induced expression, =| repressed expression, --- binding, -+- dissociation, ..> indirect effect, -/- lost interaction, ... state change.
alpha-Man-Ib is linked to alpha-Man-Ia (relation type not given)
alpha-Man-Ia is linked to Mgat1 (relation type not given)

## Modules complete in this genome
N-glycosylation by oligosaccharyltransferase (M00072)
N-glycan precursor trimming (M00073)
